MapMan bin: RNA biosynthesis > RNA polymerase II-dependent transcription > transcription initiation > TFIIh basal transcription factor complex > CAK kinase module
Species: Sorghum bicolor
Database: MapMan bin assignment (PLAZA 5.0)
Identifier: 15.3.3.5.2
Parent bin: RNA biosynthesis > RNA polymerase II-dependent transcription > transcription initiation > TFIIh basal transcription factor complex
Child terms with annotated genes: RNA biosynthesis > RNA polymerase II-dependent transcription > transcription initiation > TFIIh basal transcription factor complex > CAK kinase module > cyclin component (1); RNA biosynthesis > RNA polymerase II-dependent transcription > transcription initiation > TFIIh basal transcription factor complex > CAK kinase module > cyclin-dependent kinase component (1); RNA biosynthesis > RNA polymerase II-dependent transcription > transcription initiation > TFIIh basal transcription factor complex > CAK kinase module > scaffolding component TFB3 (2)

RNA biosynthesis > RNA polymerase II-dependent transcription > transcription initiation > TFIIh basal transcription factor complex > CAK kinase module > cyclin component (1):
LOC8060506

RNA biosynthesis > RNA polymerase II-dependent transcription > transcription initiation > TFIIh basal transcription factor complex > CAK kinase module > cyclin-dependent kinase component (1):
LOC8076855

RNA biosynthesis > RNA polymerase II-dependent transcription > transcription initiation > TFIIh basal transcription factor complex > CAK kinase module > scaffolding component TFB3 (2):
- LOC8072575 (uncharacterized LOC8072575)
- LOC8062440 (RNA polymerase II transcription factor B subunit 3)
